Organism: Corchorus capsularis
Source: CcapsularisCyc enzyme list, placed on PMN pathways by enzyme name (computationally predicted pathway/genome database)

Steps:
1. a CDP-diacylglycerol + myo-inositol => a 1-phosphatidyl-1D-myo-inositol + CMP + H+ (EC 2.7.8.11)
   enzyme: phosphatidylinositol synthase, encoded by CCACVL1_16646
2. a 1-phosphatidyl-1D-myo-inositol + ATP => a 1-phosphatidyl-1D-myo-inositol 3-phosphate + ADP + H+ (EC 2.7.1.137)
   enzyme: phosphatidylinositol 3-kinase, encoded by CCACVL1_14540, CCACVL1_18499
3. a 1-phosphatidyl-1D-myo-inositol 3-phosphate + ATP => 1-phosphatidyl-1D-myo-inositol 3,5-bisphosphate + ADP + H+ (EC 2.7.1.150)
   enzyme: phosphatidylinositol-3-phosphate 5-kinase, encoded by CCACVL1_18830, CCACVL1_20796, CCACVL1_24036, CCACVL1_30831
   follows step 4
4. 1-phosphatidyl-1D-myo-inositol 3,5-bisphosphate + H2O => a 1-phosphatidyl-1D-myo-inositol 3-phosphate + phosphate (EC 3.1.3)
   enzyme: PI(3,5)P25'phosphatase, encoded by CCACVL1_20784, CCACVL1_08854, CCACVL1_05882, CCACVL1_18815
5. a 1-phosphatidyl-1D-myo-inositol + ATP => a 1-phosphatidyl-1D-myo-inositol 4-phosphate + ADP + H+ (EC 2.7.1.67)
   enzyme: phosphatidylinositol 4-kinase, encoded by CCACVL1_07178, CCACVL1_13431, CCACVL1_21887, CCACVL1_29179, CCACVL1_02694, CCACVL1_17151, CCACVL1_06421, CCACVL1_05141, CCACVL1_25977, CCACVL1_20177
   follows step 1
6. a 1-phosphatidyl-1D-myo-inositol 4-phosphate + ATP => a 1-phosphatidyl-1D-myo-inositol 4,5-bisphosphate + ADP + H+ (EC 2.7.1.68)
   enzyme: phosphatidylinositol 4 phosphate 5 kinase, encoded by CCACVL1_17276, CCACVL1_21816, CCACVL1_12179, CCACVL1_16202, CCACVL1_22715, CCACVL1_29377, CCACVL1_23893, CCACVL1_03120, CCACVL1_19102, CCACVL1_17547, CCACVL1_19353
7. a 1-phosphatidyl-1D-myo-inositol 4,5-bisphosphate + ATP => 1-phosphatidyl-1D-myo-inositol 3,4,5-trisphosphate + ADP + H+ (EC 2.7.1.153)
   no enzyme is linked to this step in the database
8. a 1-phosphatidyl-1D-myo-inositol 4-phosphate + ATP => a 1-phosphatidyl-1D-myo-inositol 3,4-bisphosphate + ADP + H+ (EC 2.7.1.154)
   enzyme: phosphatidylinositol-4-phosphate 3-kinase, encoded by CCACVL1_21164
   follows step 5

Genes (33): CCACVL1_16646, CCACVL1_14540, CCACVL1_18499, CCACVL1_18830, CCACVL1_20796, CCACVL1_24036, CCACVL1_30831, CCACVL1_20784, CCACVL1_08854, CCACVL1_05882, CCACVL1_18815, CCACVL1_07178, CCACVL1_13431, CCACVL1_21887, CCACVL1_29179, CCACVL1_02694, CCACVL1_17151, CCACVL1_06421, CCACVL1_05141, CCACVL1_25977, CCACVL1_20177, CCACVL1_17276, CCACVL1_21816, CCACVL1_12179, CCACVL1_16202, CCACVL1_22715, CCACVL1_29377, CCACVL1_23893, CCACVL1_03120, CCACVL1_19102, CCACVL1_17547, CCACVL1_19353, CCACVL1_21164

This is the pathway 3-phosphoinositide biosynthesis

Identifier: PWY-6352
Synonyms: phosphatidylinositol-3,4-bisphosphate biosynthesis; phosphatidylinositol 3-phosphate biosynthesis; phosphatidylinositol-3,4,5-triphosphate biosynthesis
Pathway class: Phospholipid Biosynthesis
Linked pathways: myo-inositol -> myo-inositol biosynthesis
Evidence in the reference record: computational

Summary (from the reference record of this pathway):
Phosphoinositides play a key role in signal transduction in the eukaryotic cell, transmitting signals from the cell surface to modulate intracellular processes. One well known phosphoinositide pathway produces the secondary messengers D-myo-inositol (1,4,5)-trisphosphate and diacylglycerol and is described in D-myo-inositol (1,4,5)-trisphosphate biosynthesis.

The 3-phosphoinositide pathway described here is another one of the major pathways of intracellular signal transduction. At the center of this pathway are the phosphatidylinositol 3-kinases (PI 3-kinases), enzymes that produce the monophosphate phosphatidylinositol 3-phosphate, the bisphosphate phosphatidylinositol 3,4-bisphosphate and the trisphosphate phosphatidylinositol 3,4,5-trisphosphate, all important compounds in signaling cascades that influences a wide variety of cellular functions.

The 3-phosphoinositide pathway has been implicated in growth factor-dependent mitogenesis, membrane ruffling and glucose uptake, cell proliferation, oncogenic transformation, cell survival, cell migration, and intracellular protein trafficking. [PMID 8086005]. Some of the products of the PI 3-kinases, namely phosphatidylinositol 3,4-bisphosphate and the trisphosphate phosphatidylinositol 3,4,5-trisphosphate, are almost absent in quiescent cells but are produced rapidly upon stimulation by a variety of factors, suggesting a likely function as second messengers. In addition, these compounds do not seem to be substrates for phospholipases C [PMID 2553693], and it has been proposed that they may act via the activation of certain protein kinases such as Akt/RAC/PKB and certain protein kinase C isoforms [PMID 8181054, 7798235].

The enzymes responsible for the generation of 3' phosphoinositides, phosphatidylinositol 3-kinases, have been assigned to three classes based on structural similarity, substrate specificity, and probable mechanism of activation [PMID 9247130].

Class I is composed of heterodimeric enzymes, each containing one catalytic subunit, encoded by PIK3CA, PIK3CB, PIK3CG or PIK3CD, and one regulatory subunit, encoded by PIK3R1, PIK3R2, PIK3R3, PIK3R5 or PIK3R6. Even though all class I enzymes can phosphorylate in vitro phosphatidylinositol, a 1-phosphatidyl-1D-myo-inositol 4-phosphate and a 1-phosphatidyl-1D-myo-inositol 4,5-bisphosphate, only the later is beleived to be the in vivo substrate (EC 2.7.1.153).

Class II enzymes are monomeric proteins that are distinguished by a carboxy-terminal C2 (CalB) Ca2+-binding domain [PMID 9632630], and are encoded by PIK3C2A, PIK3C2B and PIK3C2G. They accept several types of substrates, and are the only mammalian enzyme thought to catalyze EC 2.7.1.154.

Class III enzymes are heterodimeric, composed of a catalytic subunit (PIK3C3) and a regulatory subunit (PIK3R4). These enzymes, which are homologs of the yeast Vps34p protein, can only phosphorylate an L-1-phosphatidyl-inositol (EC 2.7.1.137).
